AGORA2 Oribacterium sinus F0268: Tyrosine metabolism
Organism: Oribacterium sinus F0268
4 reactions and 5 genes.
Reactions are grouped by the subsystem they have in other AGORA2 strains.

reaction | equation | compartment | EC | gene rule | PMID
34DHOXPEGOX: 3, 4-Dihydroxyphenylethyleneglycol:NAD+ Oxidoreductase | 3,4-Dihydroxymandelaldehyde + H+ + NADH <=> 3,4-Dihydroxyphenylethyleneglycol + NAD+ | cytoplasm | 1.1.1.1 | g.2530.peg.242 | -
PPND: prephenate dehydrogenase | NAD+ + Prephenate => 3-(4-hydroxyphenyl)pyruvate + CO2 + NADH | cytoplasm | 1.3.1.12 | 585501.3.1852_15.peg | -
TYRTA: Tyrosine Transaminase | 2-Oxoglutarate + L-tyrosine <=> 3-(4-hydroxyphenyl)pyruvate + L-glutamate | cytoplasm | 2.6.1.1, 2.6.1.5, 2.6.1.57, 2.6.1.9 | 585501.3.1400_21.peg or 585501.3.2204_16_21.peg or 585501.3.2204_16_21.peg | -
PPND2: PrephenateNADP+ oxidoreductase(decarboxylating) | NADP+ + Prephenate => 3-(4-hydroxyphenyl)pyruvate + CO2 + NADPH | cytoplasm | 1.3.1.13 | g.2530.peg.188 | -